DTTP biosynthesis in Anaeromyxobacter diazotrophicus

Class: Pyrimidine metabolism. Proteins placed by automatic annotation (unreviewed entries).

Member: thymidylate synthase (FAD) (EC 2.1.1.148). Genes: thyX (AMYX_41510, A0A7I9VTE6)
  dUMP + (6R)-5,10-methylene-5,6,7,8-tetrahydrofolate + NADPH + H(+) = dTMP + (6S)-5,6,7,8-tetrahydrofolate + NADP(+) [RHEA:29043]
